Gut microbiome atlas model msp_0957: Pyrimidine metabolism
Organism: unclassified Ruminococcaceae (metagenomic species pangenome msp_0957)
40 reactions.
The model file names no subsystems; reactions are grouped by the subsystem or pathway that their identifiers have in BiGG, VMH, KEGG or MetaCyc, so a group may be only a fragment of its pathway.

- H2O + CMP -> Phosphate + H+ + Cytidine in the cytosol. Cytidine-5'-monophosphate phosphohydrolase (EC 3.1.3.5, 3.1.3.5), no gene assigned.
- ATP + Cytidine -> ADP + CMP in the cytosol. ATP:cytidine 5'-phosphotransferase (EC 2.7.1.48), no gene assigned.
- UTP + Cytidine -> UDP + CMP in the cytosol. UTP:cytidine 5'-phosphotransferase (EC 2.7.1.48), no gene assigned.
- GTP + Cytidine -> GDP + CMP in the cytosol. GTP:cytidine 5'-phosphotransferase (EC 2.7.1.48), no gene assigned.
- ITP + Cytidine -> CMP + IDP in the cytosol. ITP:cytidine 5'-phosphotransferase (EC 2.7.1.48), no gene assigned.
- H2O + H+ + Cytidine -> NH3 + Uridine in the cytosol. Cytidine aminohydrolase (EC 3.5.4.5), no gene assigned.
- ATP + Uridine -> ADP + UMP in the cytosol. ATP:uridine 5'-phosphotransferase (EC 2.7.1.48), no gene assigned.
- ATP + UMP <-> ADP + UDP in the cytosol. ATP:nucleoside-phosphate phosphotransferase (EC 2.7.4.4, 2.7.4.14, 2.7.4.22, 2.7.4.-), no gene assigned.
- H2O + UMP -> Phosphate + H+ + Uridine in the cytosol. Uridine 5'-monophosphate phosphohydrolase (EC 3.1.3.5, 3.1.3.5), no gene assigned.
- UTP + Uridine -> UDP + UMP in the cytosol. UTP:uridine 5'-phosphotransferase (EC 2.7.1.48), no gene assigned.
- GTP + Uridine -> GDP + UMP in the cytosol. GTP:uridine 5'-phosphotransferase (EC 2.7.1.48), no gene assigned.
- ITP + Uridine -> IDP + UMP in the cytosol. ITP:uridine 5'-phosphotransferase (EC 2.7.1.48), no gene assigned.
- Phosphate + H+ + Uridine <-> Uracil + Ribose 1-phosphate in the cytosol. Uridine:orthophosphate ribosyltransferase (EC 2.4.2.2, 2.4.2.3), no gene assigned.
- Uracil + PRPP -> PPi + UMP in the cytosol. UMP:pyrophosphate phosphoribosyltransferase (EC 2.4.2.9), no gene assigned.
- Phosphate + H+ + Deoxyuridine <-> Uracil + deoxyribose-1-phosphate in the cytosol. deoxyuridine:orthophosphate 2-deoxy-D-ribosyltransferase (EC 2.4.2.1, 2.4.2.4, 2.4.2.23, 2.4.2.2), no gene assigned.
- Phosphate + H+ + Thymidine <-> Thymine + deoxyribose-1-phosphate in the cytosol. Thymidine:orthophosphate deoxyribosyltransferase (EC 2.4.2.4), no gene assigned.
- Phosphate + H+ + Cytidine <-> Cytosine + Ribose 1-phosphate in the cytosol. Cytidine:orthophosphate alpha-D-ribosyltransferase (EC 2.4.2.2), no gene assigned.
- dGTP + Uridine -> UMP + dGDP in the cytosol. dGTP:uridine 5'-phosphotransferase (EC 2.7.1.48), no gene assigned.
- Uridine + dUTP -> UMP + dUDP in the cytosol. dUTP:uridine 5'-phosphotransferase (EC 2.7.1.48), no gene assigned.
- ATP + dUMP <-> ADP + dUDP in the cytosol. ATP:dTMP phosphotransferase (EC 2.7.4.4, 2.7.4.9), no gene assigned.
- dGTP + Cytidine -> CMP + dGDP in the cytosol. dGTP:cytidine 5'-phosphotransferase (EC 2.7.1.48), no gene assigned.
- dUTP + Cytidine -> CMP + dUDP in the cytosol. dUTP:cytidine 5'-phosphotransferase (EC 2.7.1.48), no gene assigned.
- ATP + CMP <-> ADP + CDP in the cytosol. ATP:CMP phosphotransferase (EC 2.7.4.14), no gene assigned.
- ATP + NH3 + UTP <-> ADP + Phosphate + CTP + 2 H+ in the cytosol. UTP:ammonia ligase(ADP-forming) (EC 6.3.4.2), no gene assigned.
- H2O + ATP + L-Glutamine + UTP -> ADP + Phosphate + L-Glutamate + CTP + 2 H+ in the cytosol. UTP:ammonia ligase(ADP-forming) (EC 6.3.4.2), no gene assigned.
- H2O + 2 ATP + L-Glutamine + H2CO3 -> 2 ADP + Phosphate + L-Glutamate + H+ + Carbamoylphosphate in the cytosol. Carbon-dioxide:L-glutamine amido-ligase (ADP-forming, (EC 6.3.5.5), no gene assigned.
- L-Aspartate + Carbamoylphosphate -> Phosphate + 2 H+ + N-Carbamoyl-L-aspartate in the cytosol. Carbamoyl-phosphate:L-aspartate carbamoyltransferase (EC 2.1.3.2), no gene assigned.
- H2O + 2 H+ + 3-Ureidopropanoate -> CO2 + NH3 + beta-Alanine in the cytosol. N-Carbamoyl-beta-alanine amidohydrolase (EC 3.5.1.6), no gene assigned.
- PRPP + Orotate -> PPi + Orotidylic acid in the cytosol. Orotidine-5'-phosphate:pyrophosphate phosphoribosyltransferase (EC 2.4.2.10), no gene assigned.
- ATP + dTMP <-> ADP + dTDP in the cytosol. ATP:dTMP phosphotransferase (EC 2.7.4.12, 2.7.4.9), no gene assigned.
- H2O + H+ + Deoxycytidine -> NH3 + Deoxyuridine in the cytosol. Deoxycytidine aminohydrolase (EC 3.5.4.14, 3.5.4.5), no gene assigned.
- ATP + Deoxyuridine -> ADP + dUMP in the cytosol. ATP:deoxyuridine 5'-phosphotransferase (EC 2.7.1.21), no gene assigned.
- H2O + dUMP -> Phosphate + H+ + Deoxyuridine in the cytosol. 5'-nucleotidase (dUMP) (EC 3.1.3.5, 3.1.3.5), no gene assigned.
- H2O + 2',3'-Cyclic UMP -> 3'-UMP in the cytosol. 2',3'-Cyclic UMP 3'-nucleotidohydrolase (EC 3.1.4.16), no gene assigned.
- H2O + 3'-UMP -> Phosphate + H+ + Uridine in the cytosol. Uridine 3'-monophosphate phosphohydrolase (EC 3.1.3.6), no gene assigned.
- H2O + 2',3'-Cyclic CMP -> 3'-CMP in the cytosol. 2',3'-Cyclic CMP 3'-nucleotidohydrolase (EC 3.1.4.16), no gene assigned.
- H2O + 3'-CMP -> Phosphate + H+ + Cytidine in the cytosol. Cytidine 3'-phosphate phosphohydrolase (EC 3.1.3.6), no gene assigned.
- H2O + 2 H+ + 3-Ureidoisobutyrate -> CO2 + NH3 + 3-Aminoisobutanoate in the cytosol. 3-Ureidoisobutyrate amidohydrolase (EC 3.5.1.6), no gene assigned.
- UTP + trdrd -> H2O + dUTP + trdox in the cytosol. Ribonucleotide reductase: UTP (EC 1.17.4.2), no gene assigned.
- H2O + dUTP -> PPi + dUMP in the cytosol. dUTP nucleotidohydrolase (EC 3.6.1.19, 3.6.1.23), no gene assigned.